Glycerophospholipid metabolism in Actinotignum timonense
Subsystem of 1870995.7 (emmamglass/ProbioticsAndWomensHealth), a genome-scale metabolic model of Actinotignum timonense. It holds 6 reactions and 8 genes.
The model file names no subsystems; reactions are grouped by the subsystem or pathway that their identifiers have in BiGG, VMH, KEGG or MetaCyc, so a group may be only a fragment of its pathway.
Gene identifiers with a prefix, such as asg:FB03_02515, appear to be sequence matches in KEGG and can belong to other species.

reaction | equation | compartment | EC | gene rule | PMID
Glycerophosphodiester phosphodiesterase (Glycerophosphoethanolamine) | Glycerophosphoethanolamine + H2O → Glycerol-3-phosphate + Aminoethanol + H+ | cytosol | 3.1.4.2, 3.1.4.46 | asg:FB03_02515 or actt:DDD63_09305 | -
CDPdiacylglycerol:sn-glycerol-3-phosphate 3-phosphatidyltransferase | CDP-diacylglycerol + Glycerol-3-phosphate ⇌ Phosphatidylglycerophosphate + CMP + H+ | cytosol | 2.7.8.5 | tpyo:X956_06810 or flh:EJ997_02975 | -
Sn-Glycero-3-Phosphocholine Glycerophosphohydrolase | Glycerophosphocholine + H2O → Choline + H+ + Glycerol-3-phosphate | cytosol | 3.1.4.2, 3.1.4.46 | asg:FB03_02515 or actt:DDD63_09305 | -
CTP:phosphatidate cytidyltransferase | CTP + 1,2-diacyl-sn-glycerol 3-phosphate ⇌ PPi + CDP-diacylglycerol | cytosol | 2.7.7.41 | asg:FB03_00660 | -
cardiolipin synthase | 2 Phosphatidylglycerol ⇌ Cardiolipin + Glycerol | cytosol | 2.7.8.- | xph:XppCFBP6546_13635 or asg:FB03_08915 | -
Phsophatidyl-L-serine carboxy-lyase | ps_BS + H+ ⇌ Phosphatidylethanolamine + CO2 | cytosol | 4.1.1.65 | tts:Ththe16_1193 | -